Reactions with no subsystem in Staphylococcus schleiferi (part 1 of 2)
Subsystem of KBase model GCF_001188915.1, a genome-scale metabolic model of Staphylococcus schleiferi. It holds 254 reactions and 185 genes.

1. FACOAL160(ISO), EC 6.2.1.3
   ATP + CoA + fa6 -> PPi + AMP + fa6coa  (cytosol)
   Genes: RN70_RS11110 and RN70_RS01610 and RN70_RS00725

2. isohexadecanoyl-1-acylglycerol-3-phosphate O-acyltransferase, EC 2.3.1.51
   fa6coa + 1-isohexadecanoyl-sn-glycerol 3-phosphate -> CoA + H+ + 1,2-diisohexadecanoyl-sn-glycerol 3-phosphate  (cytosol)
   Genes: RN70_RS05390

3. isohexadecanoyl-phosphatidate cytidylyltransferase, EC 2.7.7.41
   CTP + 1,2-diisohexadecanoyl-sn-glycerol 3-phosphate <-> PPi + H+ + CDP-1,2-diisohexadecanoylglycerol  (cytosol)
   Genes: RN70_RS08005

4. isohexadecanoyl-CDPdiacylglycerol:sn-glycerol-3-phosphate 3-phosphatidyltransferase, EC 2.7.8.5
   Glycerol-3-phosphate + CDP-1,2-diisohexadecanoylglycerol <-> CMP + Diisohexadecanoylphosphatidylglycerophosphate  (cytosol)
   Genes: RN70_RS07825

5. isohexadecanoyl-Diacylglycerol kinase, EC 2.7.1.107
   ATP + 1,2-Diisohexadecanoyl-sn-glycerol <-> ADP + 1,2-diisohexadecanoyl-sn-glycerol 3-phosphate  (cytosol)
   Genes: RN70_RS06095

6. isohexadecanoyl-glycerol-3-phosphate O-acyltransferase, EC 2.3.1.15
   Glycerol-3-phosphate + fa6coa -> CoA + 1-isohexadecanoyl-sn-glycerol 3-phosphate  (cytosol)
   Genes: RN70_RS07340 and RN70_RS08175

7. 14-methyl-pentadecanoyl-ACP:[acyl-carrier-protein] transferase, EC 2.3.1.0
   CoA + 2 H+ + 14-methyl-pentadecanoyl-ACP <-> fa6coa + ACP  (cytosol)
   Genes: RN70_RS08170

8. [Acyl-carrier-protein] acetyltransferase
   CoA + Myristoyl-ACP <-> Myristoyl-CoA + ACP  (cytosol)
   Genes: RN70_RS08170

9. myristoyl-glycerol-3-phosphate O-acyltransferase, EC 2.3.1.15
   Glycerol-3-phosphate + Myristoyl-CoA -> CoA + 1-tetradecanoyl-sn-glycerol 3-phosphate  (cytosol)
   Genes: RN70_RS07340 and RN70_RS08175

10. myristoyl-1-acylglycerol-3-phosphate O-acyltransferase, EC 2.3.1.51
   H+ + Myristoyl-CoA + 1-tetradecanoyl-sn-glycerol 3-phosphate -> CoA + 1,2-ditetradecanoyl-sn-glycerol 3-phosphate  (cytosol)
   Genes: RN70_RS05390

11. stearyl-ACP:[acyl-carrier-protein] transferase, EC 2.3.1.3
   CoA + H+ + Octodecanoyl-ACP <-> strcoa + ACP  (cytosol)
   Genes: RN70_RS08170

12. stearoyl-1-acylglycerol-3-phosphate O-acyltransferase, EC 2.3.1.51
   H+ + strcoa + 1-octadecanoyl-sn-glycerol 3-phosphate -> CoA + 1,2-dioctadecanoyl-sn-glycerol 3-phosphate  (cytosol)
   Genes: RN70_RS05390

13. 13-methyl-tetra-decanoyl-ACP:[acyl-carrier-protein] transferase, EC 2.3.1.0
   CoA + 2 H+ + 13-methyl-tetra-decanoyl-ACP <-> fa3coa + ACP  (cytosol)
   Genes: RN70_RS08170

14. isopentadecanoyl-glycerol-3-phosphate O-acyltransferase, EC 2.3.1.15
   Glycerol-3-phosphate + fa3coa -> CoA + 1-isopentadecanoyl-sn-glycerol 3-phosphate  (cytosol)
   Genes: RN70_RS07340 and RN70_RS08175

15. isopentadecanoyl-1-acylglycerol-3-phosphate O-acyltransferase, EC 2.3.1.51
   fa3coa + 1-isopentadecanoyl-sn-glycerol 3-phosphate -> CoA + H+ + 1,2-diisopentadecanoyl-sn-glycerol 3-phosphate  (cytosol)
   Genes: RN70_RS05390

16. isopentadecanoyl-Diacylglycerol kinase, EC 2.7.1.107
   ATP + 1,2-Diisopentadecanoyl-sn-glycerol <-> ADP + 1,2-diisopentadecanoyl-sn-glycerol 3-phosphate  (cytosol)
   Genes: RN70_RS06095

17. isopentadecanoyl-phosphatidate cytidylyltransferase, EC 2.7.7.41
   CTP + 1,2-diisopentadecanoyl-sn-glycerol 3-phosphate <-> PPi + H+ + CDP-1,2-diisopentadecanoylglycerol  (cytosol)
   Genes: RN70_RS08005

18. isopentadecanoyl-CDPdiacylglycerol:sn-glycerol-3-phosphate 3-phosphatidyltransferase, EC 2.7.8.5
   Glycerol-3-phosphate + CDP-1,2-diisopentadecanoylglycerol <-> CMP + Diisopentadecanoylphosphatidylglycerophosphate  (cytosol)
   Genes: RN70_RS07825

19. 2-methylbutanoyl-CoA:[acyl-carrier-protein] transferase, EC 2.3.1.0
   2-Methylbutyryl-CoA + ACP <-> CoA + H+ + 2-methylbutyryl-ACP  (cytosol)
   Genes: RN70_RS08170

20. 4-methyl-3-oxo-hexanoyl-ACP:malonyl-[acyl-carrier-protein] C-acyltransferase (decarboxylating), EC 2.3.1.0
   Malonyl-acyl-carrierprotein- + 2-methylbutyryl-ACP -> CO2 + ACP + 4-methyl-3-oxo-hexanoyl-ACP  (cytosol)
   Genes: RN70_RS09365 and RN70_RS09360

21. 2-methylpropionyl-CoA:[acyl-carrier-protein] transferase, EC 2.3.1.0
   Isobutyryl-CoA + ACP <-> CoA + H+ + isobutyryl-ACP  (cytosol)
   Genes: RN70_RS08170

22. 2-methylpropionyl-ACP:malonyl-[acyl-carrier-protein] C-acyltransferase (decarboxylating), EC 2.3.1.0
   Malonyl-acyl-carrierprotein- + isobutyryl-ACP -> CO2 + ACP + 4-methyl-3-oxo-pentanoyl-ACP  (cytosol)
   Genes: RN70_RS09360 and RN70_RS09365

23. 14-methyl-hexa-decanoyl-ACP:[acyl-carrier-protein] transferase, EC 2.3.1.0
   CoA + 2 H+ + 14-methyl-hexa-decanoyl-ACP <-> fa12coa + ACP  (cytosol)
   Genes: RN70_RS08170

24. anteisoheptadecanoyl-1-acylglycerol-3-phosphate O-acyltransferase, EC 2.3.1.51
   fa12coa + 1-anteisoheptadecanoyl-sn-glycerol 3-phosphate -> CoA + H+ + 1,2-dianteisoheptadecanoyl-sn-glycerol 3-phosphate  (cytosol)
   Genes: RN70_RS05390

25. anteisoheptadecanoyl-Diacylglycerol kinase, EC 2.7.1.107
   ATP + 1,2-Dianteisoheptadecanoyl-sn-glycerol <-> ADP + 1,2-dianteisoheptadecanoyl-sn-glycerol 3-phosphate  (cytosol)
   Genes: RN70_RS06095

26. anteisoheptadecanoyl-phosphatidate cytidylyltransferase, EC 2.7.7.41
   CTP + 1,2-dianteisoheptadecanoyl-sn-glycerol 3-phosphate <-> PPi + H+ + CDP-1,2-dianteisoheptadecanoylglycerol  (cytosol)
   Genes: RN70_RS08005

27. anteisoheptadecanoyl-CDPdiacylglycerol:sn-glycerol-3-phosphate 3-phosphatidyltransferase, EC 2.7.8.5
   Glycerol-3-phosphate + CDP-1,2-dianteisoheptadecanoylglycerol <-> CMP + Dianteisoheptadecanoylphosphatidylglycerophosphate  (cytosol)
   Genes: RN70_RS07825

28. anteisoheptadecanoyl-Phosphatidylglycerophosphate phosphohydrolase, EC 3.1.3.27
   H2O + Dianteisoheptadecanoylphosphatidylglycerophosphate -> Phosphate + H+ + Dianteisoheptadecanoylphosphatidylglycerol  (cytosol)

29. anteisoheptadecanoyl-cardiolipin synthase
   2 Dianteisoheptadecanoylphosphatidylglycerol <-> Glycerol + Anteisoheptadecanoylcardiolipin (B. subtilis)  (cytosol)
   Genes: RN70_RS01810 and RN70_RS03960

30. stearoyl-cardiolipin synthase
   2 Phosphatidylglycerol dioctadecanoyl <-> Glycerol + Stearoylcardiolipin (B. subtilis)  (cytosol)
   Genes: RN70_RS01810 and RN70_RS03960

31. isoheptadecanoyl-cardiolipin synthase
   2 Diisoheptadecanoylphosphatidylglycerol <-> Glycerol + Isoheptadecanoylcardiolipin (B. subtilis)  (cytosol)
   Genes: RN70_RS01810 and RN70_RS03960

32. myristoyl-cardiolipin synthase
   2 Phosphatidylglycerol ditetradecanoyl <-> Glycerol + Myristoylcardiolipin (B. subtilis)  (cytosol)
   Genes: RN70_RS01810 and RN70_RS03960

33. isohexadecanoyl-cardiolipin synthase
   2 Diisohexadecanoylphosphatidylglycerol <-> Glycerol + Isohexadecanoylcardiolipin (B. subtilis)  (cytosol)
   Genes: RN70_RS01810 and RN70_RS03960

34. isopentadecanoyl-cardiolipin synthase
   2 Diisopentadecanoylphosphatidylglycerol <-> Glycerol + Isopentadecanoylcardiolipin (B. subtilis)  (cytosol)
   Genes: RN70_RS01810 and RN70_RS03960

35. palmitoyl-cardiolipin synthase
   2 Phosphatidylglycerol dihexadecanoyl <-> Glycerol + Palmitoylcardiolipin (B. subtilis)  (cytosol)
   Genes: RN70_RS01810 and RN70_RS03960

36. isotetradecanoyl-cardiolipin synthase
   2 Diisotetradecanoylphosphatidylglycerol <-> Glycerol + Isotetradecanoylcardiolipin (B. subtilis)  (cytosol)
   Genes: RN70_RS01810 and RN70_RS03960

37. anteisopentadecanoyl-cardiolipin synthase
   2 Dianteisopentadecanoylphosphatidylglycerol <-> Glycerol + Anteisopentadecanoylcardiolipin (B. subtilis)  (cytosol)
   Genes: RN70_RS01810 and RN70_RS03960

38. GramPositiveBiomass auto biomass
   41.2914 ATP + 0.00793966 NAD + 0.00793966 NADP + 0.00793966 CoA + 0.00793966 FAD + 0.00793966 Pyridoxal phosphate + 0.00793966 S-Adenosyl-L-methionine + 0.261005 L-Glutamate + 0.00793966 Heme + 0.00793966 Mn2+ + 0.409331 Glycine + 0.00793966 Zn2+ + 0.267561 L-Alanine + 0.0424026 GTP + 0.323695 L-Lysine + 0.148326 L-Aspartate + 0.00793966 GSH + 0.00793966 Sulfate + 0.193398 L-Arginine + 0.0261242 CTP + 0.261005 L-Glutamine + 0.216753 L-Serine + 0.00793966 TPP + 0.00793966 Cu2+ + 0.113498 L-Methionine + 0.0282247 UTP + 0.00793966 Ca2+ + 0.0544956 L-Tryptophan + 0.176189 L-Phenylalanine + 41.257 H+ + 0.11104 L-Tyrosine + 0.056954 L-Cysteine + 0.00793966 Tetrahydrofolate + 0.00793966 Cl- + 0.34746 L-Leucine + 0.0172552 dATP + 0.00793966 Putrescine + 0.0819482 L-Histidine + 0.161028 L-Proline + 0.148326 L-Asparagine + 0.00793966 Co2+ + 0.307716 L-Valine + 0.186842 L-Threonine + 0.00793966 Calomide + 0.00793966 10-Formyltetrahydrofolate + 0.00793966 K+ + 0.00793966 Riboflavin + 0.00962208 dGTP + 0.00793966 Mg + 0.00793966 Spermidine + 0.270429 L-Isoleucine + 0.00793966 5-Methyltetrahydrofolate + 0.00962208 dCTP + 0.0172552 TTP + 0.00793966 Siroheme + 0.00180606 Bactoprenyl diphosphate + 0.00793966 Fe2+ + 0.00793966 fe3 + 0.00180606 tcam + 0.00793966 ACP + 0.00793966 2-Demethylmenaquinone 8 + 0.00793966 Menaquinone 8 + 0.00858713 phosphatidylethanolamine dioctadecanoyl + 0.00858713 Phosphatidylglycerol dioctadecanoyl + 0.00793966 Ubiquinone-8 + 0.00180606 Peptidoglycan polymer (n subunits) + 0.00180606 glycerol teichoic acid (n=45), linked, unsubstituted + 0.00180606 glycerol teichoic acid (n=45), linked, D-ala substituted + 0.00180606 glycerol teichoic acid (n=45), linked, glucose substituted + 0.00858713 Diisoheptadecanoylphosphatidylethanolamine + 0.00858713 Dianteisoheptadecanoylphosphatidylethanolamine + 0.00858713 Diisoheptadecanoylphosphatidylglycerol + 0.00858713 Dianteisoheptadecanoylphosphatidylglycerol + 0.00180606 Stearoyllipoteichoic acid (n=24), linked, unsubstituted + 0.00180606 Isoheptadecanoyllipoteichoic acid (n=24), linked, unsubstituted + 0.00180606 Anteisoheptadecanoyllipoteichoic acid (n=24), linked, unsubstituted + 0.00180606 Stearoyllipoteichoic acid (n=24), linked, glucose substituted + 0.00180606 Isoheptadecanoyllipoteichoic acid (n=24), linked, glucose substituted + 0.00180606 Anteisoheptadecanoyllipoteichoic acid (n=24), linked, glucose substituted + 0.00180606 Stearoyllipoteichoic acid (n=24), linked, N-acetyl-D-glucosamine + 0.00180606 Isoheptadecanoyllipoteichoic acid (n=24), linked, N-acetyl-D-glucosamine + 0.00180606 Anteisoheptadecanoyllipoteichoic acid (n=24), linked, N-acetyl-D-glucosamine + 0.00180606 Stearoyllipoteichoic acid (n=24), linked, D-alanine substituted + 0.00180606 Isoheptadecanoyllipoteichoic acid (n=24), linked, D-alanine substituted + 0.00180606 Anteisoheptadecanoyllipoteichoic acid (n=24), linked, D-alanine substituted + 0.00858713 Stearoylcardiolipin (B. subtilis) + 0.00858713 Isoheptadecanoylcardiolipin (B. subtilis) + 0.00858713 Anteisoheptadecanoylcardiolipin (B. subtilis) + Protein biosynthesis + DNA replication + RNA transcription -> 45.354 H2O + 41.257 ADP + 41.2491 Phosphate + 0.184901 PPi + 0.00793966 Dimethylbenzimidazole + 0.00793966 Cobinamide + Biomass + 0.00793966 apo-ACP + 0.00722423 Peptidoglycan polymer (n-1 subunits)  (cytosol)

39. Teichoic acid (glucose substituted) export, EC 3.6.3.40
   Prenol-45n teichoic acid-glucose substituted + Peptidoglycan polymer (n-1 subunits) <-> H+ + Undecaprenylphosphate + glycerol teichoic acid (n=45), linked, glucose substituted  (cytosol)
   Genes: RN70_RS08940 and RN70_RS10840 and RN70_RS04590 and RN70_RS04595 and RN70_RS10845 and RN70_RS08980

40. Teichoic acid (unsubstituted) export, EC 3.6.3.40
   Prenol-45n teichoic acid + Peptidoglycan polymer (n-1 subunits) <-> H+ + Undecaprenylphosphate + glycerol teichoic acid (n=45), linked, unsubstituted  (cytosol)
   Genes: RN70_RS08940 and RN70_RS10840 and RN70_RS04590 and RN70_RS04595 and RN70_RS10845 and RN70_RS08980

41. Teichoic acid (D-alanine substituted) export, EC 3.6.3.40
   Prenol-45n teichoic acid-alanine substituted + Peptidoglycan polymer (n-1 subunits) <-> H+ + Undecaprenylphosphate + glycerol teichoic acid (n=45), linked, D-ala substituted  (cytosol)
   Genes: RN70_RS08940 and RN70_RS10840 and RN70_RS04590 and RN70_RS04595 and RN70_RS10845 and RN70_RS08980

42. Peptidoglycan subunit synthesis
   Undecaprenyl-diphospho-N-acetylmuramoyl--N-acetylglucosamine-L-ala-D-glu-meso-2-6-diaminopimeloyl-D-ala-D-ala + Peptidoglycan polymer (n-1 subunits) <-> Bactoprenyl diphosphate + Peptidoglycan polymer (n subunits)  (cytosol)
   Genes: RN70_RS06665 and RN70_RS05375

43. anteisoheptadecanoyl-CDPdiacylglycerol-serine O-phosphatidyltransferase, EC 2.7.8.8
   L-Serine + CDP-1,2-dianteisoheptadecanoylglycerol -> CMP + 2 H+ + Dianteisoheptadecanoylphosphatidylserine  (cytosol)

44. anteisoheptadecanoyl-phosphatidylserine decarboxylase, EC 4.1.1.65
   2 H+ + Dianteisoheptadecanoylphosphatidylserine -> CO2 + Dianteisoheptadecanoylphosphatidylethanolamine  (cytosol)

45. anteisoheptadecanoyl-glycerol-3-phosphate O-acyltransferase, EC 2.3.1.15
   Glycerol-3-phosphate + fa12coa -> CoA + 1-anteisoheptadecanoyl-sn-glycerol 3-phosphate  (cytosol)
   Genes: RN70_RS08175 and RN70_RS07340

46. 12-methyl-tetra-decanoyl-ACP:[acyl-carrier-protein] transferase, EC 2.3.1.0
   CoA + 2 H+ + 12-methyl-tetra-decanoyl-ACP <-> fa4coa + ACP  (cytosol)
   Genes: RN70_RS08170

47. anteisopentadecanoyl-glycerol-3-phosphate O-acyltransferase, EC 2.3.1.15
   Glycerol-3-phosphate + fa4coa -> CoA + 1-anteisopentadecanoyl-sn-glycerol 3-phosphate  (cytosol)
   Genes: RN70_RS07340 and RN70_RS08175

48. anteisopentadecanoyl-1-acylglycerol-3-phosphate O-acyltransferase, EC 2.3.1.51
   fa4coa + 1-anteisopentadecanoyl-sn-glycerol 3-phosphate -> CoA + H+ + 1,2-dianteisopentadecanoyl-sn-glycerol 3-phosphate  (cytosol)
   Genes: RN70_RS05390

49. anteisopentadecanoyl-phosphatidate cytidylyltransferase, EC 2.7.7.41
   CTP + 1,2-dianteisopentadecanoyl-sn-glycerol 3-phosphate <-> PPi + H+ + CDP-1,2-dianteisopentadecanoylglycerol  (cytosol)
   Genes: RN70_RS08005

50. anteisopentadecanoyl-CDPdiacylglycerol:sn-glycerol-3-phosphate 3-phosphatidyltransferase, EC 2.7.8.5
   Glycerol-3-phosphate + CDP-1,2-dianteisopentadecanoylglycerol <-> CMP + Dianteisopentadecanoylphosphatidylglycerophosphate  (cytosol)
   Genes: RN70_RS07825

51. anteisopentadecanoyl-Diacylglycerol kinase, EC 2.7.1.107
   ATP + 1,2-Dianteisopentadecanoyl-sn-glycerol <-> ADP + 1,2-dianteisopentadecanoyl-sn-glycerol 3-phosphate  (cytosol)
   Genes: RN70_RS06095

52. 12-methyl-tridecanoyl-ACP:[acyl-carrier-protein] transferase, EC 2.3.1.0
   CoA + 2 H+ + 12-methyl-tridecanoyl-ACP <-> fa1coa + ACP  (cytosol)
   Genes: RN70_RS08170

53. isotetradecanoyl-1-acylglycerol-3-phosphate O-acyltransferase, EC 2.3.1.51
   fa1coa + 1-isotetradecanoyl-sn-glycerol 3-phosphate -> CoA + H+ + 1,2-diisotetradecanoyl-sn-glycerol 3-phosphate  (cytosol)
   Genes: RN70_RS05390

54. isotetradecanoyl-phosphatidate cytidylyltransferase, EC 2.7.7.41
   CTP + 1,2-diisotetradecanoyl-sn-glycerol 3-phosphate <-> PPi + H+ + CDP-1,2-diisotetradecanoylglycerol  (cytosol)
   Genes: RN70_RS08005

55. isotetradecanoyl-CDPdiacylglycerol:sn-glycerol-3-phosphate 3-phosphatidyltransferase, EC 2.7.8.5
   Glycerol-3-phosphate + CDP-1,2-diisotetradecanoylglycerol <-> CMP + Diisotetradecanoylphosphatidylglycerophosphate  (cytosol)
   Genes: RN70_RS07825

56. isotetradecanoyl-Diacylglycerol kinase, EC 2.7.1.107
   ATP + 1,2-Diisotetradecanoyl-sn-glycerol <-> ADP + 1,2-diisotetradecanoyl-sn-glycerol 3-phosphate  (cytosol)
   Genes: RN70_RS06095

57. isotetradecanoyl-glycerol-3-phosphate O-acyltransferase, EC 2.3.1.15
   Glycerol-3-phosphate + fa1coa -> CoA + 1-isotetradecanoyl-sn-glycerol 3-phosphate  (cytosol)
   Genes: RN70_RS07340 and RN70_RS08175

58. 15-methyl-hexa-decanoyl-ACP:[acyl-carrier-protein] transferase, EC 2.3.1.0
   CoA + 2 H+ + 15-methyl-hexa-decanoyl-ACP <-> fa11coa + ACP  (cytosol)
   Genes: RN70_RS08170

59. isoheptadecanoyl-glycerol-3-phosphate O-acyltransferase, EC 2.3.1.15
   Glycerol-3-phosphate + fa11coa -> CoA + 1-isoheptadecanoyl-sn-glycerol 3-phosphate  (cytosol)
   Genes: RN70_RS08175 and RN70_RS07340

60. isoheptadecanoyl-1-acylglycerol-3-phosphate O-acyltransferase, EC 2.3.1.51
   fa11coa + 1-isoheptadecanoyl-sn-glycerol 3-phosphate -> CoA + H+ + 1,2-diisoheptadecanoyl-sn-glycerol 3-phosphate  (cytosol)
   Genes: RN70_RS05390

61. isoheptadecanoyl-Diacylglycerol kinase, EC 2.7.1.107
   ATP + 1,2-Diisoheptadecanoyl-sn-glycerol <-> ADP + 1,2-diisoheptadecanoyl-sn-glycerol 3-phosphate  (cytosol)
   Genes: RN70_RS06095

62. isoheptadecanoyl-phosphatidate cytidylyltransferase, EC 2.7.7.41
   CTP + 1,2-diisoheptadecanoyl-sn-glycerol 3-phosphate <-> PPi + H+ + CDP-1,2-diisoheptadecanoylglycerol  (cytosol)
   Genes: RN70_RS08005

63. isoheptadecanoyl-CDPdiacylglycerol:sn-glycerol-3-phosphate 3-phosphatidyltransferase, EC 2.7.8.5
   Glycerol-3-phosphate + CDP-1,2-diisoheptadecanoylglycerol <-> CMP + Diisoheptadecanoylphosphatidylglycerophosphate  (cytosol)
   Genes: RN70_RS07825

64. isoheptadecanoyl-Phosphatidylglycerophosphate phosphohydrolase, EC 3.1.3.27
   H2O + Diisoheptadecanoylphosphatidylglycerophosphate -> Phosphate + H+ + Diisoheptadecanoylphosphatidylglycerol  (cytosol)

65. isoheptadecanoyl-CDPdiacylglycerol-serine O-phosphatidyltransferase, EC 2.7.8.8
   L-Serine + CDP-1,2-diisoheptadecanoylglycerol -> CMP + 2 H+ + Diisoheptadecanoylphosphatidylserine  (cytosol)

66. isoheptadecanoyl-phosphatidylserine decarboxylase, EC 4.1.1.65
   2 H+ + Diisoheptadecanoylphosphatidylserine -> CO2 + Diisoheptadecanoylphosphatidylethanolamine  (cytosol)

67. 3-methylbutanoyl-CoA:[acyl-carrier-protein] transferase, EC 2.3.1.0
   Isovaleryl-CoA + ACP <-> CoA + H+ + isovaleryl-ACP  (cytosol)
   Genes: RN70_RS08170

68. 3-methylbutanoyl-ACP:malonyl-[acyl-carrier-protein] C-acyltransferase (decarboxylating), EC 2.3.1.0
   Malonyl-acyl-carrierprotein- + isovaleryl-ACP -> CO2 + ACP + 5-methyl-3-oxo-hexanoyl-ACP  (cytosol)
   Genes: RN70_RS09360 and RN70_RS09365

69. 5-methyl-3-oxo-hexanoyl-ACP:NADP+ oxidoreductase, EC 1.1.1.0
   NADPH + H+ + 5-methyl-3-oxo-hexanoyl-ACP <-> NADP + 5-methyl-3-hydroxy-hexanoyl-ACP  (cytosol)
   Genes: RN70_RS08165

70. 5-methyl-3-hydroxy-hexanoyl-ACP hydro-lyase, EC 4.2.1.0
   5-methyl-3-hydroxy-hexanoyl-ACP -> H2O + 5-methyl-trans-hex-2-enoyl-ACP  (cytosol)

71. 5-methyl-trans-hex-2-enoyl-ACP:NAD+ oxidoreductase (A-specific), EC 1.3.1.0
   NADH + H+ + 5-methyl-trans-hex-2-enoyl-ACP -> NAD + 5-methyl-hexanoyl-ACP  (cytosol)
   Genes: RN70_RS09225

72. 5-methyl-hexanoyl-ACP:malonyl-[acyl-carrier-protein] C-acyltransferase (decarboxylating), EC 2.3.1.0
   Malonyl-acyl-carrierprotein- + 5-methyl-hexanoyl-ACP -> CO2 + ACP + 7-methyl-3-oxo-octanoyl-ACP  (cytosol)
   Genes: RN70_RS09360 and RN70_RS09365

73. 7-methyl-3-oxo-octanoyl-ACP:NADP+ oxidoreductase, EC 1.1.1.0
   NADPH + H+ + 7-methyl-3-oxo-octanoyl-ACP <-> NADP + 7-methyl-3-hydroxy-octanoyl-ACP  (cytosol)
   Genes: RN70_RS08165

74. 7-methyl-3-hydroxy-octanoyl-ACP hydro-lyase, EC 4.2.1.0
   7-methyl-3-hydroxy-octanoyl-ACP -> H2O + 7-methyl-trans-oct-2-enoyl-ACP  (cytosol)

75. 7-methyl-trans-oct-2-enoyl-ACP:NAD+ oxidoreductase (A-specific), EC 1.3.1.0
   NADH + H+ + 7-methyl-trans-oct-2-enoyl-ACP -> NAD + 7-methyl-octanoyl-ACP  (cytosol)
   Genes: RN70_RS09225

76. 7-methyl-octanoyl-ACP:malonyl-[acyl-carrier-protein] C-acyltransferase (decarboxylating), EC 2.3.1.0
   Malonyl-acyl-carrierprotein- + 7-methyl-octanoyl-ACP -> CO2 + ACP + 9-methyl-3-oxo-decanoyl-ACP  (cytosol)
   Genes: RN70_RS09365 and RN70_RS09360

77. 9-methyl-3-oxo-decanoyl-ACP:NADP+ oxidoreductase, EC 1.1.1.0
   NADPH + H+ + 9-methyl-3-oxo-decanoyl-ACP <-> NADP + 9-methyl-3-hydroxy-decanoyl-ACP  (cytosol)
   Genes: RN70_RS08165

78. 9-methyl-3-hydroxy-decanoyl-ACP hydro-lyase, EC 4.2.1.0
   9-methyl-3-hydroxy-decanoyl-ACP -> H2O + 9-methyl-trans-dec-2-enoyl-ACP  (cytosol)

79. 9-methyl-trans-dec-2-enoyl-ACP:NAD+ oxidoreductase (A-specific), EC 1.3.1.0
   NADH + H+ + 9-methyl-trans-dec-2-enoyl-ACP -> NAD + 9-methyl-decanoyl-ACP  (cytosol)
   Genes: RN70_RS09225

80. 9-methyl-decanoyl-ACP:malonyl-[acyl-carrier-protein] C-acyltransferase (decarboxylating), EC 2.3.1.0
   Malonyl-acyl-carrierprotein- + 9-methyl-decanoyl-ACP -> CO2 + ACP + 11-methyl-3-oxo-dodecanoyl-ACP  (cytosol)
   Genes: RN70_RS09360 and RN70_RS09365

81. 11-methyl-3-oxo-dodecanoyl-ACP:NADP+ oxidoreductase, EC 1.1.1.0
   NADPH + H+ + 11-methyl-3-oxo-dodecanoyl-ACP <-> NADP + 11-methyl-3-hydroxy-dodecanoyl-ACP  (cytosol)
   Genes: RN70_RS08165

82. 11-methyl-3-hydroxy-dodecanoyl-ACP hydro-lyase, EC 4.2.1.0
   11-methyl-3-hydroxy-dodecanoyl-ACP -> H2O + 11-methyl-trans-dodec-2-enoyl-ACP  (cytosol)

83. 11-methyl-trans-dodec-2-enoyl-ACP:NAD+ oxidoreductase (A-specific), EC 1.3.1.0
   NADH + H+ + 11-methyl-trans-dodec-2-enoyl-ACP -> NAD + 11-methyl-dodecanoyl-ACP  (cytosol)
   Genes: RN70_RS09225

84. 11-methyl-dodecanoyl-ACP:malonyl-[acyl-carrier-protein] C-acyltransferase (decarboxylating), EC 2.3.1.0
   Malonyl-acyl-carrierprotein- + 11-methyl-dodecanoyl-ACP -> CO2 + ACP + 13-methyl-3-oxo-tetra-decanoyl-ACP  (cytosol)
   Genes: RN70_RS09365 and RN70_RS09360

85. 13-methyl-3-oxo-tetra-decanoyl-ACP:NADP+ oxidoreductase, EC 1.1.1.0
   NADPH + H+ + 13-methyl-3-oxo-tetra-decanoyl-ACP <-> NADP + 13-methyl-3-hydroxy-tetra-decanoyl-ACP  (cytosol)
   Genes: RN70_RS08165

86. 13-methyl-3-hydroxy-tetra-decanoyl-ACP hydro-lyase, EC 4.2.1.0
   13-methyl-3-hydroxy-tetra-decanoyl-ACP -> H2O + 13-methyl-trans-tetra-dec-2-enoyl-ACP  (cytosol)

87. 13-methyl-trans-tetra-dec-2-enoyl-ACP:NAD+ oxidoreductase (A-specific), EC 1.3.1.0
   NADH + H+ + 13-methyl-trans-tetra-dec-2-enoyl-ACP -> NAD + 13-methyl-tetra-decanoyl-ACP  (cytosol)
   Genes: RN70_RS09225

88. 13-methyl-tetra-decanoyl-ACP:malonyl-[acyl-carrier-protein] C-acyltransferase (decarboxylating), EC 2.3.1.0
   Malonyl-acyl-carrierprotein- + 13-methyl-tetra-decanoyl-ACP -> CO2 + ACP + 15-methyl-3-oxo-hexa-decanoyl-ACP  (cytosol)
   Genes: RN70_RS09365 and RN70_RS09360

89. 15-methyl-3-oxo-hexa-decanoyl-ACP:NADP+ oxidoreductase, EC 1.1.1.0
   NADPH + H+ + 15-methyl-3-oxo-hexa-decanoyl-ACP <-> NADP + 15-methyl-3-hydroxy-hexa-decanoyl-ACP  (cytosol)
   Genes: RN70_RS08165

90. 15-methyl-3-hydroxy-hexa-decanoyl-ACP hydro-lyase, EC 4.2.1.0
   15-methyl-3-hydroxy-hexa-decanoyl-ACP -> H2O + 15-methyl-trans-hexa-dec-2-enoyl-ACP  (cytosol)

91. 15-methyl-trans-hexa-dec-2-enoyl-ACP:NAD+ oxidoreductase (A-specific), EC 1.3.1.0
   NADH + H+ + 15-methyl-trans-hexa-dec-2-enoyl-ACP -> NAD + 15-methyl-hexa-decanoyl-ACP  (cytosol)
   Genes: RN70_RS09225

92. 4-methyl-3-oxo-pentanoyl-ACP:NADP+ oxidoreductase, EC 1.1.1.0
   NADPH + H+ + 4-methyl-3-oxo-pentanoyl-ACP <-> NADP + 4-methyl-3-hydroxy-pentanoyl-ACP  (cytosol)
   Genes: RN70_RS08165

93. 4-methyl-3-oxo-hexanoyl-ACP:NADP+ oxidoreductase, EC 1.1.1.0
   NADPH + H+ + 4-methyl-3-oxo-hexanoyl-ACP <-> NADP + 4-methyl-3-hydroxy-hexanoyl-ACP  (cytosol)
   Genes: RN70_RS08165

94. 4-methyl-3-hydroxy-hexanoyl-ACP hydro-lyase, EC 4.2.1.0
   4-methyl-3-hydroxy-hexanoyl-ACP -> H2O + 4-methyl-trans-hex-2-enoyl-ACP  (cytosol)

95. 4-methyl-trans-hex-2-enoyl-ACP:NAD+ oxidoreductase (A-specific), EC 1.3.1.0
   NADH + H+ + 4-methyl-trans-hex-2-enoyl-ACP -> NAD + 4-methyl-hexanoyl-ACP  (cytosol)
   Genes: RN70_RS09225

96. 4-methyl-hexanoyl-ACP:malonyl-[acyl-carrier-protein] C-acyltransferase (decarboxylating), EC 2.3.1.0
   Malonyl-acyl-carrierprotein- + 4-methyl-hexanoyl-ACP -> CO2 + ACP + 6-methyl-3-oxo-octanoyl-ACP  (cytosol)
   Genes: RN70_RS09365 and RN70_RS09360

97. 6-methyl-3-oxo-octanoyl-ACP:NADP+ oxidoreductase, EC 1.1.1.0
   NADPH + H+ + 6-methyl-3-oxo-octanoyl-ACP <-> NADP + 6-methyl-3-hydroxy-octanoyl-ACP  (cytosol)
   Genes: RN70_RS08165

98. 6-methyl-3-hydroxy-octanoyl-ACP hydro-lyase, EC 4.2.1.0
   6-methyl-3-hydroxy-octanoyl-ACP -> H2O + 6-methyl-trans-oct-2-enoyl-ACP  (cytosol)

99. 6-methyl-trans-oct-2-enoyl-ACP:NAD+ oxidoreductase (A-specific), EC 1.3.1.0
   NADH + H+ + 6-methyl-trans-oct-2-enoyl-ACP -> NAD + 6-methyl-octanoyl-ACP  (cytosol)
   Genes: RN70_RS09225

100. 6-methyl-octanoyl-ACP:malonyl-[acyl-carrier-protein] C-acyltransferase (decarboxylating), EC 2.3.1.0
   Malonyl-acyl-carrierprotein- + 6-methyl-octanoyl-ACP -> CO2 + ACP + 8-methyl-3-oxo-decanoyl-ACP  (cytosol)
   Genes: RN70_RS09360 and RN70_RS09365

101. 8-methyl-3-oxo-decanoyl-ACP:NADP+ oxidoreductase, EC 1.1.1.0
   NADPH + H+ + 8-methyl-3-oxo-decanoyl-ACP <-> NADP + 8-methyl-3-hydroxy-decanoyl-ACP  (cytosol)
   Genes: RN70_RS08165

102. 8-methyl-3-hydroxy-decanoyl-ACP hydro-lyase, EC 4.2.1.0
   8-methyl-3-hydroxy-decanoyl-ACP -> H2O + 8-methyl-trans-dec-2-enoyl-ACP  (cytosol)

103. 8-methyl-trans-dec-2-enoyl-ACP:NAD+ oxidoreductase (A-specific), EC 1.3.1.0
   NADH + H+ + 8-methyl-trans-dec-2-enoyl-ACP -> NAD + 8-methyl-decanoyl-ACP  (cytosol)
   Genes: RN70_RS09225

104. 8-methyl-decanoyl-ACP:malonyl-[acyl-carrier-protein] C-acyltransferase (decarboxylating), EC 2.3.1.0
   Malonyl-acyl-carrierprotein- + 8-methyl-decanoyl-ACP -> CO2 + ACP + 10-methyl-3-oxo-dodecanoyl-ACP  (cytosol)
   Genes: RN70_RS09360 and RN70_RS09365

105. 10-methyl-3-oxo-dodecanoyl-ACP:NADP+ oxidoreductase, EC 1.1.1.0
   NADPH + H+ + 10-methyl-3-oxo-dodecanoyl-ACP <-> NADP + 10-methyl-3-hydroxy-dodecanoyl-ACP  (cytosol)
   Genes: RN70_RS08165

106. 10-methyl-3-hydroxy-dodecanoyl-ACP hydro-lyase, EC 4.2.1.0
   10-methyl-3-hydroxy-dodecanoyl-ACP -> H2O + 10-methyl-trans-dodec-2-enoyl-ACP  (cytosol)

107. 10-methyl-trans-dodec-2-enoyl-ACP:NAD+ oxidoreductase (A-specific), EC 1.3.1.0
   NADH + H+ + 10-methyl-trans-dodec-2-enoyl-ACP -> NAD + 10-methyl-dodecanoyl-ACP  (cytosol)
   Genes: RN70_RS09225

108. 10-methyl-dodecanoyl-ACP:malonyl-[acyl-carrier-protein] C-acyltransferase (decarboxylating), EC 2.3.1.0
   Malonyl-acyl-carrierprotein- + 10-methyl-dodecanoyl-ACP -> CO2 + ACP + 12-methyl-3-oxo-tetra-decanoyl-ACP  (cytosol)
   Genes: RN70_RS09360 and RN70_RS09365

109. 12-methyl-3-oxo-tetra-decanoyl-ACP:NADP+ oxidoreductase, EC 1.1.1.0
   NADPH + H+ + 12-methyl-3-oxo-tetra-decanoyl-ACP <-> NADP + 12-methyl-3-hydroxy-tetra-decanoyl-ACP  (cytosol)
   Genes: RN70_RS08165

110. 12-methyl-3-hydroxy-tetra-decanoyl-ACP hydro-lyase, EC 4.2.1.0
   12-methyl-3-hydroxy-tetra-decanoyl-ACP -> H2O + 12-methyl-trans-tetra-dec-2-enoyl-ACP  (cytosol)

111. 12-methyl-trans-tetra-dec-2-enoyl-ACP:NAD+ oxidoreductase (A-specific), EC 1.3.1.0
   NADH + H+ + 12-methyl-trans-tetra-dec-2-enoyl-ACP -> NAD + 12-methyl-tetra-decanoyl-ACP  (cytosol)
   Genes: RN70_RS09225

112. 12-methyl-tetra-decanoyl-ACP:malonyl-[acyl-carrier-protein] C-acyltransferase (decarboxylating), EC 2.3.1.0
   Malonyl-acyl-carrierprotein- + 12-methyl-tetra-decanoyl-ACP -> CO2 + ACP + 14-methyl-3-oxo-hexa-decanoyl-ACP  (cytosol)
   Genes: RN70_RS09365 and RN70_RS09360

113. 14-methyl-3-oxo-hexa-decanoyl-ACP:NADP+ oxidoreductase, EC 1.1.1.0
   NADPH + H+ + 14-methyl-3-oxo-hexa-decanoyl-ACP <-> NADP + 14-methyl-3-hydroxy-hexa-decanoyl-ACP  (cytosol)
   Genes: RN70_RS08165

114. 14-methyl-3-hydroxy-hexa-decanoyl-ACP hydro-lyase, EC 4.2.1.0
   14-methyl-3-hydroxy-hexa-decanoyl-ACP -> H2O + 14-methyl-trans-hexa-dec-2-enoyl-ACP  (cytosol)

115. 14-methyl-trans-hexa-dec-2-enoyl-ACP:NAD+ oxidoreductase (A-specific), EC 1.3.1.0
   NADH + H+ + 14-methyl-trans-hexa-dec-2-enoyl-ACP -> NAD + 14-methyl-hexa-decanoyl-ACP  (cytosol)
   Genes: RN70_RS09225

116. citrate hydroxymutase, EC 4.2.1.3
   Citrate <-> Isocitrate  (cytosol)
   Genes: RN70_RS07355

117. DNA replication
   -> DNA replication  (cytosol)
   Genes: RN70_RS11725 and RN70_RS07335 and RN70_RS05520 and RN70_RS00035 and RN70_RS00010 and RN70_RS00030 and RN70_RS06485 and RN70_RS04415 and RN70_RS09900 and RN70_RS08060 and RN70_RS03915 and RN70_RS04410 and RN70_RS06560 and RN70_RS00005 and RN70_RS11670 and RN70_RS06130 and RN70_RS08265 and RN70_RS06010 and RN70_RS06480 and RN70_RS12130 and RN70_RS05600 and RN70_RS08150

118. aminopeptidase, EC 3.4.13.18
   H2O + gly-asp-L <-> Glycine + L-Aspartate  (cytosol)
   Genes: RN70_RS04500 or RN70_RS09550 or RN70_RS06320

119. Gly-Phe aminopeptidase, EC 3.4.11.2
   H2O + Gly-Phe <-> Glycine + L-Phenylalanine  (cytosol)
   Genes: RN70_RS04500 or RN70_RS09550 or RN70_RS06320

120. aminopeptidase, EC 3.4.13.18
   H2O + L-alanylglycine <-> Glycine + L-Alanine  (cytosol)
   Genes: RN70_RS04500 or RN70_RS09550 or RN70_RS06320

121. Gly-Try aminopeptidase, EC 3.4.11.2
   H2O + Gly-Tyr <-> Glycine + L-Tyrosine  (cytosol)
   Genes: RN70_RS04500 or RN70_RS09550 or RN70_RS06320

122. aminopeptidase, EC 3.4.13.18
   H2O + Gly-Gln <-> Glycine + L-Glutamine  (cytosol)
   Genes: RN70_RS04500 or RN70_RS09550 or RN70_RS06320

123. Gly-Cys aminopeptidase, EC 3.4.11.2
   H2O + Gly-Cys <-> Glycine + L-Cysteine  (cytosol)
   Genes: RN70_RS04500 or RN70_RS09550 or RN70_RS06320

124. methionyl aminopeptidase
   H2O + gly-glu-L <-> L-Glutamate + Glycine  (cytosol)
   Genes: RN70_RS04500 or RN70_RS09550 or RN70_RS06320

125. 10-Formyltetrahydrofolate:L-glutamate ligase (ADP-forming), EC 6.3.2.12, 6.3.2.17
   ATP + L-Glutamate + 10-Formyltetrahydrofolate -> ADP + Phosphate + H+ + 10-Formyl-THF-L-glutamate  (cytosol)
   Genes: RN70_RS05700